L-phenylalanine degradation in Pararobbsia silviterrae

Class: Amino-acid degradation. Proteins placed by automatic annotation (unreviewed entries).

Sub-pathway: acetoacetate and fumarate from L-phenylalanine
Step 4 of 6: homogentisate 1,2-dioxygenase (EC 1.13.11.5). Genes: hmgA (D7S86_10860, A0A494Y610)
  homogentisate + O2 = 4-maleylacetoacetate + H(+) [RHEA:15449]

Not placed at a step:
Other members. Genes: fahA (D7S86_10865, A0A494Y0E6)
